Organism: Desulfocapsa sulfexigens DSM 10523. Proteins placed by automatic annotation (unreviewed entries).

Member: D-alanine--D-alanine ligase (EC 6.3.2.4). Genes: ddl (UWK_01853, M1PFG0)
  2 D-alanine + ATP = D-alanyl-D-alanine + ADP + phosphate + H(+) [RHEA:11224]
Member: UDP-N-acetylmuramate dehydrogenase (EC 1.3.1.98). Genes: murB (UWK_03484, M1PKH0)
  UDP-N-acetyl-alpha-D-muramate + NADP(+) = UDP-N-acetyl-3-O-(1-carboxyvinyl)-alpha-D-glucosamine + NADPH + H(+) [RHEA:12248]
Member: glutamate racemase (EC 5.1.1.3). Genes: murI (UWK_02141, M1NGA3)
  L-glutamate = D-glutamate [RHEA:12813]
Member: UDP-N-acetylmuramoyl-L-alanine--D-glutamate ligase (EC 6.3.2.9). Genes: murD (UWK_03487, M1P989)
  UDP-N-acetyl-alpha-D-muramoyl-L-alanine + D-glutamate + ATP = UDP-N-acetyl-alpha-D-muramoyl-L-alanyl-D-glutamate + ADP + phosphate + H(+) [RHEA:16429]
Member: UDP-N-acetylglucosamine 1-carboxyvinyltransferase (EC 2.5.1.7). Genes: murA (UWK_02506, M1PBP1)
  phosphoenolpyruvate + UDP-N-acetyl-alpha-D-glucosamine = UDP-N-acetyl-3-O-(1-carboxyvinyl)-alpha-D-glucosamine + phosphate [RHEA:18681]
Member: UDP-N-acetylmuramate--L-alanine ligase (EC 6.3.2.8). Genes: UWK_02223 (M1NGJ2), murC (UWK_03485, M1PUK6)
  UDP-N-acetyl-alpha-D-muramate + L-alanine + ATP = UDP-N-acetyl-alpha-D-muramoyl-L-alanine + ADP + phosphate + H(+) [RHEA:23372]
Member: UDP-N-acetylmuramoyl-L-alanyl-D-glutamate--2,6-diaminopimelate ligase (EC 6.3.2.13); UDP-N-acetylmuramoyl-tripeptide--D-alanyl-D-alanine ligase (EC 6.3.2.10). Genes: murE (UWK_03489, M1PKH5)
  UDP-N-acetyl-alpha-D-muramoyl-L-alanyl-D-glutamate + meso-2,6-diaminopimelate + ATP = UDP-N-acetyl-alpha-D-muramoyl-L-alanyl-gamma-D-glutamyl-meso-2,6-diaminopimelate + ADP + phosphate + H(+) [RHEA:23676]
  D-alanyl-D-alanine + UDP-N-acetyl-alpha-D-muramoyl-L-alanyl-gamma-D-glutamyl-meso-2,6-diaminopimelate + ATP = UDP-N-acetyl-alpha-D-muramoyl-L-alanyl-gamma-D-glutamyl-meso-2,6-diaminopimeloyl-D-alanyl-D-alanine + ADP + phosphate + H(+) [RHEA:28374]
Member: peptidoglycan glycosyltransferase (EC 2.4.99.28). Genes: UWK_00036 (M1N9T9), rodA (UWK_01928, M1P4U9), UWK_00271 (M1PK20)
  [GlcNAc-(1->4)-Mur2Ac(oyl-L-Ala-gamma-D-Glu-L-Lys-D-Ala-D-Ala)](n)-di-trans,octa-cis-undecaprenyl diphosphate + beta-D-GlcNAc-(1->4)-Mur2Ac(oyl-L-Ala-gamma-D-Glu-L-Lys-D-Ala-D-Ala)-di-trans,octa-cis-undecaprenyl diphosphate = [GlcNAc-(1->4)-Mur2Ac(oyl-L-Ala-gamma-D-Glu-L-Lys-D-Ala-D-Ala)](n+1)-di-trans,octa-cis-undecaprenyl diphosphate + di-trans,octa-cis-undecaprenyl diphosphate + H(+) [RHEA:23708]
Member: phospho-N-acetylmuramoyl-pentapeptide-transferase (EC 2.7.8.13). Genes: mraY (UWK_03488, M1NKA3)
  UDP-N-acetyl-alpha-D-muramoyl-L-alanyl-gamma-D-glutamyl-meso-2,6-diaminopimeloyl-D-alanyl-D-alanine + di-trans,octa-cis-undecaprenyl phosphate = di-trans,octa-cis-undecaprenyl diphospho-N-acetyl-alpha-D-muramoyl-L-alanyl-D-glutamyl-meso-2,6-diaminopimeloyl-D-alanyl-D-alanine + UMP [RHEA:28386]
Member: undecaprenyldiphospho-muramoylpentapeptide beta-N-acetylglucosaminyltransferase (EC 2.4.1.227). Genes: murG (UWK_03486, M1PEN3)
  di-trans,octa-cis-undecaprenyl diphospho-N-acetyl-alpha-D-muramoyl-L-alanyl-D-glutamyl-meso-2,6-diaminopimeloyl-D-alanyl-D-alanine + UDP-N-acetyl-alpha-D-glucosamine = di-trans,octa-cis-undecaprenyl diphospho-[N-acetyl-alpha-D-glucosaminyl-(1->4)]-N-acetyl-alpha-D-muramoyl-L-alanyl-D-glutamyl-meso-2,6-diaminopimeloyl-D-alanyl-D-alanine + UDP + H(+) [RHEA:31227]
Other members. Genes: UWK_01017 (M1NCW5), UWK_03441 (M1P923), murJ (UWK_03136, M1PJB8), UWK_02341 (M1PR74)

Pathway: peptidoglycan biosynthesis (cell wall biogenesis) in Desulfocapsa sulfexigens DSM 10523.
